L-phenylalanine degradation in Colletotrichum fructicola Nara gc5

Class: Amino-acid degradation. Proteins placed by automatic annotation (unreviewed entries).

Sub-pathway: acetoacetate and fumarate from L-phenylalanine
Step 6 of 6: fumarylacetoacetase (EC 3.7.1.2). Genes: fah (CGGC5_v003719, L2FNN0), fahA-0 (CGGC5_v016340, L2GGK2), fahA-1 (CGGC5_v008426, A0A7J6J6Y7)
  4-fumarylacetoacetate + H2O = acetoacetate + fumarate + H(+) [RHEA:10244]

Not placed at a step:
Other members. Genes: CGGC5_v008986 (L2FBW3), hgd (CGGC5_v013213, L2FGV3), Hgd (CGGC5_v003979, L2GGL4), hmgA-1 (CGGC5_v016339, L2GHC5), hmgA-0 (CGGC5_v014890, A0A7J6II33), hgo-1 (CGGC5_v009822, A0A7J6IZI3)
